Cellular respiration > oxidative phosphorylation > ATP synthase complex > membrane MF0 subcomplex > subunit f
Beta vulgaris subsp. vulgaris, MapMan bin assignment (MapMan store resource 534)

Identifier: 2.4.6.1.6
Parent bin: Cellular respiration > oxidative phosphorylation > ATP synthase complex > membrane MF0 subcomplex

Genes assigned to this bin (1):
- bv3_062820_ctek
